Protein processing in endoplasmic reticulum - Girardinichthys multiradiatus (darkedged splitfin)
KEGG pathway gmu04141
Organism: Girardinichthys multiradiatus (darkedged splitfin) (Eukaryotes > Animals > Fishes > other Teleostei)
Genes are placed on KEGG's reference pathway by orthology. The organism may not use every step.
Class: Genetic Information Processing > Folding, sorting and degradation

## Interactions and regulation (reference wiring, genes placed by orthology)
Key: -> activation, -| inhibition, => induced expression, =| repressed expression, --- binding, -+- dissociation, ..> indirect effect, -/- lost interaction, ... state change.
sec13/sec31a/sec31b --- sec23a group (sec23a, sec23b, sec24b, sec24c, sec24a, sec24d, si:dkey-13n15.2); sar1ab/sar1aa/sar1b
preb -> sar1ab/sar1aa/sar1b
ero1a/ero1b -> p4hb group (p4hb, pdia4, pdia6, txndc5)
bcap31 --- the complex of ssr1 group (ssr1, ssr2, ssr3, ssr4, 124856303 [SSR1]) + sec61b group (sec61b, sec61g, 124857099 [SEC61A], 124857534 [SEC61A])
124881776 [SVIP] -| ubxn1 group (ubxn1, ubxn4, ubxn2a, ubxn6, nsfl1c); nploc4
124881776 [SVIP] --- vcp/zgc:136908
ubxn1 group --- vcp/zgc:136908
nploc4 --- vcp/zgc:136908; ufd1l
eif2ak3 -> eif2s1b (phosphorylation)
eif2ak3 -> nfe2l2a
eif2s1b -> atf4a/124863824 [ATF4]
atf4a/124863824 [ATF4] -> ddit3
ddit3 -| bcl2b/124858074 [BCL2]
nfe2l2a -> ddit3
wfs1b/wfs1a -| atf6/atf6b
atf6/atf6b -> ddit3
ern2/124862166 [ERN1]/124864351 [ERN1] -> traf2b/124872818 [TRAF2]/124878632 [TRAF2]; xbp1
traf2b/124872818 [TRAF2]/124878632 [TRAF2] -> map3k5/si:ch211-1i11.3
map3k5/si:ch211-1i11.3 -> map2k7
map2k7 -> mapk8a group (mapk8a, mapk9, mapk10, mapk8b)
xbp1 -> ddit3
bcl2b/124858074 [BCL2] -| 124862417 [BAX]/124864490 [BAX]
124862417 [BAX]/124864490 [BAX] -> capn1a group (capn1a, capn1, 124868861 [CAPN1], 124875985 [CAPN1], 124875986 [CAPN1], 124858622 [CAPN2], 124868214 [CAPN2])

## Genes
ost4 (124882435): dolichyl-diphosphooligosaccharide---protein glycosyltransferase subunit 4 [K00730]
mogs (124868901): mannosyl-oligosaccharide glucosidase [K01228; EC 3.2.1.106]
124865620: mannosyl-oligosaccharide 1,2-alpha-mannosidase IA isoform X1 [K01230; EC 3.2.1.113]
man1a2 (124871031): mannosyl-oligosaccharide 1,2-alpha-mannosidase IB [K01230; EC 3.2.1.113]
man1a1 (124881865): mannosyl-oligosaccharide 1,2-alpha-mannosidase IA isoform X1 [K01230; EC 3.2.1.113]
capn1a (124859312): calpain 1, (mu/I) large subunit a [K01367; EC 3.4.22.52]
124868861: calpain-1 catalytic subunit-like [K01367; EC 3.4.22.52]
124875985: calpain-2 catalytic subunit-like [K01367; EC 3.4.22.52]
124875986: calpain-2 catalytic subunit-like [K01367; EC 3.4.22.52]
capn1 (124880692): calpain-1 catalytic subunit [K01367; EC 3.4.22.52]
ngly1 (124879800): peptide-N(4)-(N-acetyl-beta- glucosaminyl)asparagine amidase isoform X1 [K01456; EC 3.5.1.52]
124862417: apoptosis regulator BAX-like [K02159]
124864490: apoptosis regulator BAX-like [K02159]
124858074: apoptosis regulator Bcl-2 [K02161]
bcl2b (124870196): apoptosis regulator Bcl-2 [K02161]
skp1 (124876349): S-phase kinase-associated protein 1 [K03094]
124872818: TNF receptor-associated factor 2-like [K03173; EC 2.3.2.27]
traf2b (124872824): TNF receptor-associated factor 2 isoform X1 [K03173; EC 2.3.2.27]
124878632: TNF receptor-associated factor 2-like isoform X1 [K03173; EC 2.3.2.27]
eif2s1b (124881543): eukaryotic translation initiation factor 2 subunit 1b [K03237]
124862415: heat shock 70 kDa protein 1 [K03283]
124862599: heat shock 70 kDa protein 1 [K03283]
124862837: heat shock 70 kDa protein 1-like [K03283]
124863906: heat shock 70 kDa protein 1 [K03283]
124864112: heat shock 70 kDa protein 1 [K03283]
124864317: heat shock 70 kDa protein 1-like [K03283]
124864443: heat shock 70 kDa protein 1-like [K03283]
hspa1b (124864516): LOW QUALITY PROTEIN: heat shock 70 kDa protein-like [K03283]
hsc70 (124864584): heat shock cognate 71 kDa protein [K03283]
hspa8 (124876141): LOW QUALITY PROTEIN: heat shock cognate 71 kDa protein [K03283]
hspa8b (124884258): heat shock protein family A (Hsp70) member 8b [K03283]
124858143: cullin 1 [K03347]
124858622: calpain-2 catalytic subunit-like [K03853; EC 3.4.22.53]
124868214: calpain-2 catalytic subunit-like [K03853; EC 3.4.22.53]
124863171: RING-box protein 1 [K03868; EC 2.3.2.32]
124864508: RING-box protein 1 [K03868; EC 2.3.2.32]
hsp90ab1 (124881972): heat shock protein HSP 90-beta [K04079]
hsp90aa1.2 (124882148): heat shock protein 90, alpha (cytosolic), class A member 1, tandem duplicate 2 [K04079]
hsp90aa1.1 (124882308): heat shock protein HSP 90-alpha 1 [K04079]
124863824: cyclic AMP-dependent transcription factor ATF-4-like [K04374]
atf4a (124869150): cyclic AMP-dependent transcription factor ATF-4 [K04374]
si:ch211-1i11.3 (124862290): mitogen-activated protein kinase kinase kinase 5 [K04426; EC 2.7.11.25]
map3k5 (124882075): mitogen-activated protein kinase kinase kinase 5 [K04426; EC 2.7.11.25]
map2k7 (124868478): dual specificity mitogen-activated protein kinase kinase 7 isoform X1 [K04431; EC 2.7.12.2]
mapk8a (124859135): mitogen-activated protein kinase 8 [K04440; EC 2.7.11.24]
mapk9 (124860150): mitogen-activated protein kinase 9 isoform X1 [K04440; EC 2.7.11.24]
mapk10 (124872468): mitogen-activated protein kinase 10 isoform X1 [K04440; EC 2.7.11.24]
mapk8b (124875307): mitogen-activated protein kinase 8 isoform X1 [K04440; EC 2.7.11.24]
ddit3 (124856910): DNA damage-inducible transcript 3 protein [K04452]
124878449: ubiquilin-1-like [K04523]
ubqln4 (124879702): ubiquilin-4 [K04523]
ube2j2 (124857542): ubiquitin-conjugating enzyme E2 J2 [K04554; EC 2.3.2.23]
ube2g2 (124871648): ubiquitin-conjugating enzyme E2 G2 [K04555; EC 2.3.2.23]
prkn (124859578): E3 ubiquitin-protein ligase parkin isoform X1 [K04556; EC 2.3.2.31]
ssr4 (124883306): translocon-associated protein subunit delta [K04571]
ganabb (124860003): neutral alpha-glucosidase AB isoform X1 [K05546; EC 3.2.1.207]
nfe2l2a (124871037): nuclear factor erythroid 2-related factor 2 [K05638]
124855193: ubiquitin-conjugating enzyme E2 D2-like isoform X1 [K06689; EC 2.3.2.23]
124859678: ubiquitin-conjugating enzyme E2 D4-like [K06689; EC 2.3.2.23]
124860292: ubiquitin-conjugating enzyme E2 2-like isoform X1 [K06689; EC 2.3.2.23]
ube2d2 (124860417): ubiquitin-conjugating enzyme E2 D2 [K06689; EC 2.3.2.23]
ube2d4 (124878100): ubiquitin-conjugating enzyme E2 D4 [K06689; EC 2.3.2.23]
124865264: dolichyl-diphosphooligosaccharide--protein glycosyltransferase subunit STT3B-like isoform X1 [K07151; EC 2.4.99.18]
stt3a (124876391): dolichyl-diphosphooligosaccharide--protein glycosyltransferase subunit STT3A [K07151; EC 2.4.99.18]
124879941: dolichyl-diphosphooligosaccharide--protein glycosyltransferase subunit STT3B isoform X1 [K07151; EC 2.4.99.18]
sec61g (124858320): protein transport protein Sec61 subunit gamma [K07342]
mbtps2 (124858332): membrane-bound transcription factor site-2 protease isoform X1 [K07765; EC 3.4.24.85]
sar1ab (124858767): secretion associated, Ras related GTPase 1Ab isoform X1 [K07953; EC 3.6.5.-]
sar1aa (124875760): GTP-binding protein SAR1b [K07953; EC 3.6.5.-]
sar1b (124876640): GTP-binding protein SAR1b [K07953; EC 3.6.5.-]
canx (124860403): calnexin [K08054]
pdia8 (124879318): protein disulfide isomerase family A, member 8 [K08056; EC 5.3.4.1]
pdia3 (124879889): protein disulfide-isomerase A3 [K08056; EC 5.3.4.1]
calr3b (124870274): calreticulin [K08057]
calr (124873272): calreticulin [K08057]
mbtps1 (124857647): membrane-bound transcription factor site-1 protease [K08653; EC 3.4.21.112]
124862166: serine/threonine-protein kinase/endoribonuclease IRE1-like isoform X1 [K08852; EC 2.7.11.1, 3.1.26.-]
124864351: serine/threonine-protein kinase/endoribonuclease IRE1-like isoform X1 [K08852; EC 2.7.11.1, 3.1.26.-]
ern2 (124868737): serine/threonine-protein kinase/endoribonuclease IRE1 isoform X1 [K08852; EC 2.7.11.1, 3.1.26.-]
eif2ak3 (124855572): eukaryotic translation initiation factor 2-alpha kinase 3 isoform X1 [K08860; EC 2.7.11.1]
xbp1 (124877146): LOW QUALITY PROTEIN: X-box-binding protein 1 [K09027]
atf6b (124879670): cyclic AMP-dependent transcription factor ATF-6 beta [K09049]
atf6 (124873525): cyclic AMP-dependent transcription factor ATF-6 alpha [K09054]
sec61b (124865736): protein transport protein Sec61 subunit beta [K09481]
hspa4l (124856066): heat shock protein 110kDa [K09485]
hyou1 (124876639): hypoxia up-regulated 1 [K09486]
hsp90b1 (124880931): endoplasmin [K09487]
hspa5 (124872692): endoplasmic reticulum chaperone BiP [K09490; EC 5.6.1.10]
dnaja1 (124868596): dnaJ homolog subfamily A member 1 [K09502]
dnaja2b (124858766): DnaJ homolog subfamily A member 2 [K09503]
dnaja2a (124867339): DnaJ homolog subfamily A member 2 [K09503]
dnajb1a (124863756): DnaJ homolog subfamily B member 1 [K09507]
dnajb1b (124868153): DnaJ homolog subfamily B member 1 [K09507]
dnajb2 (124871360): DnaJ homolog subfamily B member 2 [K09508]
dnajb11 (124870778): DnaJ homolog subfamily B member 11 [K09517]
dnajb12a (124858609): DnaJ homolog subfamily B member 12 [K09518]
dnajb12b (124875371): DnaJ homolog subfamily B member 12 [K09518]
dnajc1 (124869757): DnaJ homolog subfamily C member 1 [K09521]
dnajc3a (124871182): DnaJ homolog subfamily C member 3 [K09523]
dnajc3b (124880038): DnaJ homolog subfamily C member 3 [K09523]
dnajc5gb (124855148): DnaJ homolog subfamily C member 5 [K09525]
dnajc5ab (124867142): DnaJ homolog subfamily C member 5 [K09525]
dnajc5b (124869319): DnaJ homolog subfamily C member 5 [K09525]
dnajc5aa (124872697): DnaJ homolog subfamily C member 5 [K09525]
dnajc5ga (124882043): DnaJ homolog subfamily C member 5 [K09525]
dnajc10 (124871538): dnaJ homolog subfamily C member 10 isoform X1 [K09530; EC 1.8.4.-]
sec63 (124882224): translocation protein SEC63 [K09540]
cryaa (124861207): crystallin, alpha A [K09541]
hspb6 (124864998): heat shock protein beta-6 isoform X1 [K09542]
124876101: alpha-crystallin B chain-like [K09542]
bag1 (124869928): BAG family molecular chaperone regulator 1 [K09555]
bag2 (124859199): BCL2-associated athanogene 2 [K09556]
stub1 (124875672): E3 ubiquitin-protein ligase CHIP [K09561; EC 2.3.2.27]
p4hb (124868538): protein disulfide-isomerase [K09580; EC 5.3.4.1]
pdia4 (124858014): protein disulfide-isomerase A4 [K09582; EC 5.3.4.1]
pdia6 (124882068): protein disulfide-isomerase A6 [K09584; EC 5.3.4.1]
lman1 (124872192): protein ERGIC-53 [K10080]
lman2 (124860948): vesicular integral-membrane protein VIP36 isoform X1 [K10082]
edem1 (124857562): ER degradation enhancer, mannosidase alpha-like 1 [K10084]
edem2 (124872578): ER degradation enhancer, mannosidase alpha-like 2 [K10085]
si:ch211-282j22.3 (124872931): ER degradation enhancer, mannosidase alpha-like 3 [K10086]
edem3 (124873363): ER degradation enhancer, mannosidase alpha-like 3 [K10086]
os9 (124856481): protein OS-9 [K10088]
fbxo2 (124856887): F-box protein 2 [K10099]
124874669: F-box only protein 6-like [K10100]
ube2g1a (124876151): ubiquitin-conjugating enzyme E2 G1a [K10575; EC 2.3.2.23]
124877188: ubiquitin-conjugating enzyme E2 G1-like [K10575; EC 2.3.2.23]
ube2j1 (124882210): ubiquitin-conjugating enzyme E2 J1 isoform X1 [K10578; EC 2.3.2.23]
ube4b (124871545): ubiquitin conjugation factor E4 B isoform X1 [K10597; EC 2.3.2.27]
syvn1 (124860623): E3 ubiquitin-protein ligase synoviolin isoform X1 [K10601; EC 2.3.2.27]
124867326: E3 ubiquitin-protein ligase AMFR-like [K10636; EC 2.3.2.36]
124857864: E3 ubiquitin-protein ligase MARCHF6-like [K10661; EC 2.3.2.27]
124869892: E3 ubiquitin-protein ligase MARCHF6-like isoform X1 [K10661; EC 2.3.2.27]
rnf185 (124872635): E3 ubiquitin-protein ligase RNF185 [K10666; EC 2.3.2.27]
rnf5 (124879122): E3 ubiquitin-protein ligase RNF5 [K10666; EC 2.3.2.27]
124862615: UV excision repair protein RAD23 homolog A-like isoform X1 [K10839]
124864737: UV excision repair protein RAD23 homolog A-like [K10839]
rad23b (124872646): UV excision repair protein RAD23 homolog B [K10839]
ero1a (124867515): ERO1-like protein alpha [K10950; EC 1.8.4.-]
124857099: protein transport protein Sec61 subunit alpha-like 1 [K10956]
124857534: protein transport protein Sec61 subunit alpha-like 1 [K10956]
ero1b (124869168): ERO1-like protein beta [K10976; EC 1.8.4.-]
derl1 (124863910): Derlin-1 [K11519]
uggt1 (124855162): UDP-glucose:glycoprotein glucosyltransferase [K11718; EC 2.4.1.-]
uggt2 (124871170): UDP-glucose:glycoprotein glucosyltransferase [K11718; EC 2.4.1.-]
sec62 (124870413): translocation protein SEC62 [K12275]
rpn1 (124857494): dolichyl-diphosphooligosaccharide---protein glycosyltransferase subunit 1 (ribophorin I) [K12666]
rpn2 (124857246): dolichyl-diphosphooligosaccharide---protein glycosyltransferase subunit 2 (ribophorin II) [K12667]
dad1 (124869582): dolichyl-diphosphooligosaccharide---protein glycosyltransferase subunit DAD1/OST2 [K12668]
ddost (124880687): dolichyl-diphosphooligosaccharide---protein glycosyltransferase subunit DDOST/WBP1 [K12670]
124856303: translocon-associated protein subunit alpha-like [K13249]
ssr1 (124858170): translocon-associated protein subunit alpha isoform X1 [K13249]
ssr2 (124878868): translocon-associated protein subunit beta [K13250]
ssr3 (124884293): translocon-associated protein subunit gamma [K13251]
zgc:136908 (124867877): transitional endoplasmic reticulum ATPase isoform X1 [K13525]
vcp (124877671): transitional endoplasmic reticulum ATPase [K13525]
yod1 (124857579): ubiquitin thioesterase OTU1 [K13719; EC 3.1.2.-]
txndc5 (124857682): thioredoxin domain-containing protein 5 isoform X1 [K13984; EC 5.3.4.1]
derl2 (124872151): Derlin-2/3 [K13989]
124877780: Derlin-2/3 [K13989]
124883115: cytoskeleton-associated protein 4 [K13999]
rrbp1a (124858986): ribosome-binding protein 1 [K14000]
sil1 (124860103): nucleotide exchange factor SIL1 [K14001]
preb (124865840): prolactin regulatory element-binding protein [K14003]
sec13 (124857090): protein SEC13 homolog [K14004]
sec31a (124872490): protein transport protein Sec31A isoform X1 [K14005]
sec31b (124875276): protein transport protein Sec31A [K14005]
sec23a (124855518): protein transport protein Sec23A isoform X1 [K14006]
sec23b (124867732): protein transport protein Sec23B [K14006]
sec24b (124860696): protein transport protein Sec24B [K14007]
sec24c (124875042): protein transport protein Sec24C isoform X1 [K14007]
sec24a (124876725): protein transport protein Sec24A isoform X1 [K14007]
si:dkey-13n15.2 (124878614): protein transport protein Sec24C [K14007]
sec24d (124880842): protein transport protein Sec24D isoform X1 [K14007]
erlec1 (124859622): endoplasmic reticulum lectin 1 [K14008]
bcap31 (124878663): B-cell receptor-associated protein 31 [K14009]
tram1 (124858473): translocating chain-associated membrane protein 1 [K14010]
zgc:113278 (124870790): translocating chain-associated membrane protein 1 [K14010]
ubxn6 (124873873): UBX domain-containing protein 6 [K14011]
nsfl1c (124867197): NSFL1 cofactor p47 [K14012]
124881776: small VCP/p97-interacting protein [K14014]
nploc4 (124875587): nuclear protein localization protein 4 [K14015]
ufd1l (124878281): ubiquitin fusion degradation protein 1 [K14016]
plaa (124881229): phospholipase A-2-activating protein [K14018]
wfs1b (124860832): wolfamin [K14020]
wfs1a (124868462): wolfamin [K14020]
selenos (124866565): selenoprotein S [K14025]
sel1l (124882310): SEL1 protein [K14026]
herpud1 (124877746): homocysteine-responsive endoplasmic reticulum-resident ubiquitin-like domain member 1 protein [K14027]
124860520: dolichyl-diphosphooligosaccharide---protein glycosyltransferase subunit MAGT1/TUSC3 [K19478]
tusc3 (124869103): dolichyl-diphosphooligosaccharide---protein glycosyltransferase subunit MAGT1/TUSC3 [K19478]
man1b1a (124872048): endoplasmic reticulum mannosyl-oligosaccharide 1,2-alpha-mannosidase isoform X1 [K23741; EC 3.2.1.209]
man1b1b (124878115): mannosidase, alpha, class 1B, member 1b isoform X1 [K23741; EC 3.2.1.209]
ubxn1 (124859840): UBX domain-containing protein 1/4 [K24348]
ubxn4 (124871840): UBX domain-containing protein 1/4 [K24348]
ubxn2a (124881933): UBX domain-containing protein 2A [K24349]
ostc (124880835): oligosaccharyltransferase complex subunit OSTC [K26501]
tmem258 (124857681): transmembrane protein 258 [K26502]
krtcap2 (124863931): dolichyl-diphosphooligosaccharide--protein glycosyltransferase subunit KCP2 [K28202]
